Oleispira_sp__MAG_04__testmultiplegenomes_RAST_fbamodel_SEED_model (TheMEMOLab/SalmonMicrobialGenomeAtlas_SMGA): superpathway of chorismate metabolism
Organism: Oleispira sp.
5 reactions and 4 genes.
The model file names no subsystems; reactions are grouped by the subsystem or pathway that their identifiers have in BiGG, VMH, KEGG or MetaCyc, so a group may be only a fragment of its pathway.

- 1-4-Dihydroxy-2-naphthoate + Farnesylfarnesylgeraniol -> CO2 + PPi + 2-Demethylmenaquinol 8 in the cytosol_0. 1,4-dihydroxy-2-naphthoate octaprenyltransferase (EC 2.5.1.74), encoded by Oleispira_sp._MAG_04__testmultiplegenomes.RAST.CDS.440.
- 2-Demethylmenaquinol 8 + S-Adenosyl-L-methionine -> S-Adenosyl-homocysteine + H+ + Menaquinol 8 in the cytosol_0. S-adenosylmethione:2-demthylmenaquinole methyltransferase (menaquinone 8) (EC 2.1.1.163), encoded by unknown gene.
- S-Adenosyl-L-methionine + 2-Octaprenyl-3-methyl-5-hydroxy-6-methoxy-1,4-benzoquinol <-> S-Adenosyl-homocysteine + H+ + Ubiquinol-8 in the cytosol_0. 5 demethylubiquinone 8 methyltransferase (EC 2.1.1.64), encoded by Oleispira_sp._MAG_04__testmultiplegenomes.RAST.CDS.2228.
- S-Adenosyl-L-methionine + 2-Octaprenyl-6-methoxy-1,4-benzoquinol <-> S-Adenosyl-homocysteine + H+ + 2-Octaprenyl3-methyl-6-methoxy- 1,4-benzoquinol in the cytosol_0. 2-Octaprenyl-6-methoxy-benzoquinol methylase (EC 2.1.1.201), encoded by Oleispira_sp._MAG_04__testmultiplegenomes.RAST.CDS.3882.
- H2O + GTP -> Formate + H+ + 7,8-Dihydroneopterin 3'-triphosphate in the cytosol_0. GTP 7,8-8,9-dihydrolase (EC 3.5.4.16), encoded by Oleispira_sp._MAG_04__testmultiplegenomes.RAST.CDS.1785.